AGORA2 Parabacteroides goldsteinii CL02T12C30: Glutathione metabolism
Organism: Parabacteroides goldsteinii CL02T12C30
4 reactions and 8 genes.
Reactions are grouped by the subsystem they have in other AGORA2 strains.

1. Alanyl Aminopeptidase (Cys-Gly) (AMPTASECG), EC 3.4.11.1, 3.4.11.2, 3.4.11.23, 3.4.13.-, 3.4.13.18
   L-cysteinylglycine + Water => L-cysteine + Glycine  (cytoplasm)
   Genes: HMPREF1076_RS06885 or HMPREF1076_RS00265 or HMPREF1076_RS19015 or HMPREF1076_RS02460 or HMPREF1076_RS10480

2. Gamma-glutamyltransferase (GGTA), EC 2.3.2.2
   L-cysteinylglycine + L-glutamate => Reduced glutathione + Water  (cytoplasm)

3. glutathione:NADP+ oxidoreductase (CoA-acylating) (GLTNOR)
   Coenzyme A + Reduced glutathione + Nicotinamide adenine dinucleotide phosphate <=> CoA-glutathione + Nicotinamide adenine dinucleotide phosphate - reduced  (cytoplasm)
   Genes: HMPREF1076_RS21690

4. trypanothione:hydroperoxide oxidoreductase (TPTHOR)
   N1,N8-Bis(glutathionyl)spermidine + Hydroperoxide <=> Water + ROH + Trypanothione disulfide  (cytoplasm)
   Genes: WP_007658577.1 or ahpC [WP_009859723.1]